Organism: Solanum tuberosum
Source: MapMan bin assignment (Mercator4 v7, UniTato)

Genes assigned to this bin (4):
Soltu.DM.01G034370, Soltu.DM.03G022300, Soltu.DM.08G029620, Soltu.DM.12G025040

MapMan bin: Cytoskeleton organisation > microfilament network > actin polymerisation > SCAR/WAVE ARP2/3-activating complex > component *(ABIL1/2/++)
Identifier: 20.2.2.2.5
Parent bin: Cytoskeleton organisation > microfilament network > actin polymerisation > SCAR/WAVE ARP2/3-activating complex
